# Sulfur metabolism - Torulaspora globosa
KEGG pathway tgb00920
Organism: Torulaspora globosa (Eukaryotes > Fungi > Ascomycetes > Saccharomycetes)
The steps and any description are KEGG's general ones. This genome's genes are matched to them by orthology.
Class: Metabolism > Energy metabolism

Assimilatory sulfate reduction, sulfate => H2S (module M00176, complete in this genome)
1. Sulfate <=> Adenylyl sulfate. ATP + Sulfate <=> Diphosphate + Adenylyl sulfate (R00529, EC 2.7.7.4). Catalysed by sulfate adenylyltransferase: HG536_0E04860.
2. Adenylyl sulfate => 3'-Phosphoadenylyl sulfate. ATP + Adenylyl sulfate <=> ADP + 3'-Phosphoadenylyl sulfate (R00509, EC 2.7.1.25). Catalysed by adenylylsulfate kinase: HG536_0A04400.
3. 3'-Phosphoadenylyl sulfate => Sulfite. Thioredoxin + 3'-Phosphoadenylyl sulfate <=> Thioredoxin disulfide + Sulfite + Adenosine 3',5'-bisphosphate (R02021, EC 1.8.4.8). Catalysed by phosphoadenosine phosphosulfate reductase: HG536_0F00530.
4. Sulfite <=> Hydrogen sulfide. Hydrogen sulfide + 3 NADP+ + 3 H2O <=> Sulfite + 3 NADPH + 3 H+ (R00858, EC 1.8.1.2). Catalysed by sulfite reductase (NADPH) flavoprotein alpha-component: HG536_0C04340; sulfite reductase (NADPH) hemoprotein beta-component: HG536_0C06330.

Further reactions
O-Acetyl-L-serine + Hydrogen sulfide => L-Cysteine. O-Acetyl-L-serine + Hydrogen sulfide <=> L-Cysteine + Acetate (R00897, EC 2.5.1.47). Catalysed by cysteine synthase: HG536_0C03910, HG536_0F01950; O-acetylhomoserine/O-acetylserine sulfhydrylase: HG536_0E05710.
Sulfate <=> Adenylyl sulfate. ADP + Sulfate <=> Orthophosphate + Adenylyl sulfate (R00530, EC 2.7.7.5). Catalysed by sulfate adenylyltransferase (ADP) / ATP adenylyltransferase: HG536_0B00330.
3'-Phosphoadenylyl sulfate => Adenylyl sulfate. 3'-Phosphoadenylyl sulfate + H2O <=> Adenylyl sulfate + Orthophosphate (R00508, EC 3.1.3.7). Catalysed by 3'(2'), 5'-bisphosphate nucleotidase: HG536_0G02600.
O-Succinyl-L-homoserine + Hydrogen sulfide => Succinate + L-Homocysteine. O-Succinyl-L-homoserine + Hydrogen sulfide <=> L-Homocysteine + Succinate (R01288, EC 2.5.1.48). Catalysed by cystathionine gamma-synthase: HG536_0A09580, HG536_0C06180.
Thiosulfate => Sulfite. Thiosulfate + Cyanide ion <=> Sulfite + Thiocyanate (R01931, EC 2.8.1.1). Catalysed by thiosulfate/3-mercaptopyruvate sulfurtransferase: HG536_0A07920.
L-Homoserine => O-Succinyl-L-homoserine. Succinyl-CoA + L-Homoserine <=> CoA + O-Succinyl-L-homoserine (R01777, EC 2.3.1.46). Catalysed by homoserine O-acetyltransferase/O-succinyltransferase: HG536_0B00860.

Modules complete in this genome
Assimilatory sulfate reduction, sulfate => H2S (M00176)
